Organism: Pandoraea terrae. Proteins placed by automatic annotation (unreviewed entries).

Sub-pathway: xanthine from guanine
Step 1 of 1: guanine deaminase (EC 3.5.4.3). Genes: PTE30175_03754 (A0A5E4XF99)
  guanine + H2O + H(+) = xanthine + NH4(+) [RHEA:14665]

Pathway: guanine degradation (purine metabolism) in Pandoraea terrae.
